KDO(2)-lipid A biosynthesis in Ramlibacter agri

Class: Glycolipid biosynthesis. Proteins placed by automatic annotation (unreviewed entries).

Other members. Genes: acpP (HHL11_24380, A0A848H7Y5)
